Organism: Oropetium thomaeum
Source: MapMan bin assignment (PLAZA 5.0)

Genes assigned to this bin (1):
- Ot_Chr4_g00517

MapMan bin: Protein modification > glycosylation > N-linked glycosylation > complex N-glycan maturation > class-II glucosidase II heterodimer > subunit alpha
Identifier: 18.1.1.6.2.1
Parent bin: Protein modification > glycosylation > N-linked glycosylation > complex N-glycan maturation > class-II glucosidase II heterodimer
